Vitamins and Cofactor Biosynthesis in Lentibacillus amyloliquefaciens LAM0015
Subsystem of EMBL GEMs Lentibacillus amyloliquefaciens LAM0015, a genome-scale metabolic model of Lentibacillus amyloliquefaciens LAM0015. It holds 5 reactions and 3 genes.
The model file names no subsystems; reactions are grouped by the subsystem or pathway that their identifiers have in BiGG, VMH, KEGG or MetaCyc, so a group may be only a fragment of its pathway.

reaction | equation | compartment | EC | gene rule | PMID
ACPS: Acyl Carrier Protein Synthase | CoA + H2O -> 2 H+ + Pantetheine 4'-phosphate + Adenosine 3',5'-bisphosphate | cytosol | 3.6.1.- | WP_068446527.1 | -
HMPK2: Hydroxymethylpyrimidine kinase (CTP) | 4-Amino-5-hydroxymethyl-2-methylpyrimidine + CTP -> 4-Amino-2-methyl-5-phosphomethylpyrimidine + CDP + H+ | cytosol | - | WP_068445928.1 | -
HMPK3: Hydroxymethylpyrimidine kinase (UTP) | 4-Amino-5-hydroxymethyl-2-methylpyrimidine + UTP -> 4-Amino-2-methyl-5-phosphomethylpyrimidine + H+ + UDP | cytosol | - | WP_068445928.1 | -
HMPK4: Hydroxymethylpyrimidine kinase (GTP) | 4-Amino-5-hydroxymethyl-2-methylpyrimidine + GTP -> 4-Amino-2-methyl-5-phosphomethylpyrimidine + GDP + H+ | cytosol | - | WP_068445928.1 | -
PPNCL: Phosphopantothenate-cysteine ligase | D-4'-Phosphopantothenate + CTP + L-Cysteine -> N-((R)-4-Phosphopantothenoyl)-L-cysteine + CDP + H+ + Phosphate | cytosol | 6.3.2.5 | WP_068440914.1 | -